Recognition of fungal and bacterial pathogens and immunity response

Organism: Cucumis melo
Source: Plant Reactome R-CML-9611432; GO: response to stress (GO:0006950)

Inferred computationally, by protein orthology, from the curated rice pathway; names of forms and residue numbers follow that pathway's proteins.

Part of: Responses to stimuli: biotic stimuli and stresses

Steps, following the curated links (steps without a link are placed after those that make their inputs):

(1) Fungal recognition by LYP6 step 3: activation of Rac1
Inputs: GTP [cytosol] + Rac1GTPase:GDP [plasma membrane]
Outputs: GDP [cytosol] + Rac1GTPase:GTP [plasma membrane]
Catalyst: chitin:LYP6:phospho-CERK1:RacGEF1 [plasma membrane], guanyl-nucleotide exchange factor activity
Where:
  Rac1GTPase:GDP = complex of Homologues of RAC1, GDP
  Homologues of RAC1 = any of RAC1 (LOC103497892), RAC1 (LOC103501028)
  Rac1GTPase:GTP = complex of Homologues of RAC1
  chitin:LYP6:phospho-CERK1:RacGEF1 = complex of chitin:LYP6, phospho-phosphorylated-CERK1 (MELO3C018836.2), Ghost homologue of RacGEF1
  chitin:LYP6 = complex of Ghost homologue of LYP6, chitin (from fungal pathogen)
  chitin (from fungal pathogen) = complex of GlcNAc
  GlcNAc = aldehydo-N-acetyl-D-glucosamine
  phospho-phosphorylated-CERK1 (MELO3C018836.2): with phosphorylated residue
Next: step 7

(2) Fungal recognition by LYP4 step 3: activation of Rac1
Inputs: GTP [cytosol] + Rac1GTPase:GDP [plasma membrane]
Outputs: GDP [cytosol] + Rac1GTPase:GTP [plasma membrane]
Catalyst: chitin:LYP4:phospho-CERK1:RacGEF1 [plasma membrane], guanyl-nucleotide exchange factor activity
Where:
  chitin:LYP4:phospho-CERK1:RacGEF1 = complex of chitin:LYP4, phospho-phosphorylated-CERK1 (MELO3C018836.2), Ghost homologue of RacGEF1
  chitin:LYP4 = complex of Ghost homologue of LYP4, chitin (from fungal pathogen)
Next: step 7

(3) Fungal recognition Step 3: activation of Rac1 by Chitin: CEBiP:-phospho-CERK1:RacGEF1
Inputs: GTP [cytosol] + 2 Rac1GTPase:GDP [plasma membrane]
Outputs: GDP [cytosol] + Rac1GTPase:GTP [plasma membrane]
Catalyst: Chitin:CEBiP:PhosCERK1:RacGEF1 [plasma membrane], guanyl-nucleotide exchange factor activity
Where:
  Chitin:CEBiP:PhosCERK1:RacGEF1 = complex of Ghost homologue of RacGEF1, phospho-phosphorylated-CERK1 (MELO3C018836.2), 2xCEBiP:Chitin
  2xCEBiP:Chitin = complex of 2 Ghost homologue of CEBiP, chitin (from fungal pathogen)
Next: step 7

(4) Bacterial pathogen recognition by LYP4 step 3: activation of Rac1
Inputs: GTP [cytosol] + Rac1GTPase:GDP [plasma membrane]
Outputs: GDP [cytosol] + Rac1GTPase:GTP [plasma membrane]
Catalyst: peptidoglycan:LYP4:Phospho-CERK1:RacGEF1: [plasma membrane], guanyl-nucleotide exchange factor activity
Where:
  peptidoglycan:LYP4:Phospho-CERK1:RacGEF1: = complex of peptidoglycan:LYP4, phospho-phosphorylated-CERK1 (MELO3C018836.2), Ghost homologue of RacGEF1
  peptidoglycan:LYP4 = complex of Ghost homologue of LYP4, Peptidoglycan (from bacterial pathogen)
  Peptidoglycan (from bacterial pathogen) = complex of peptidoglycan
  peptidoglycan (as a complex) = complex of peptidoglycan
Next: step 7

(5) dephosphorylation of Rac1:GTP
Inputs: GDP [cytosol] + Rac1GTPase:GTP [plasma membrane]
Outputs: GTP [cytosol] + Rac1GTPase:GDP [plasma membrane]
Activators (+): LOC103491975 [nucleoplasm]

(6) Bacterial recognition by LYP6 step3:activation of Rac1 by LYP6:phospho-CERK1:RacGEF1
Inputs: GTP [cytosol] + Rac1GTPase:GDP [plasma membrane]
Outputs: GDP [cytosol] + Rac1GTPase:GTP [plasma membrane]
Catalyst: peptidoglycan:LYP6:phospho-CERK1:RacGEF1: [plasma membrane], GTP-dependent protein kinase activity (EC 2.7.11)
Where:
  peptidoglycan:LYP6:phospho-CERK1:RacGEF1: = complex of peptidoglycan:LYP6, phospho-phosphorylated-CERK1 (MELO3C018836.2), Ghost homologue of RacGEF1
  peptidoglycan:LYP6 = complex of Ghost homologue of LYP6, Peptidoglycan (from bacterial pathogen)
Next: step 7

(7) RBOHB generate superoxide in plasma membrane in response to biotic stress
Inputs: O2 + NADPH
Outputs: NADP+ + H+ + O2.-
Takes place in: cytosol
Catalyst: phospho-phosphorylated-RBOHB (LOC103492165) [plasma membrane], oxidoreductase activity, acting on NAD(P)H (EC 1.6)
Where:
  O2.- = superoxide
  phospho-phosphorylated-RBOHB (LOC103492165): with phosphorylated residue

(8) phosphorylation of SPL11
Inputs: Homologues of SPL11
Outputs: Homologues of phosphorylated-SPL11
Takes place in: nucleoplasm
Catalyst: LOC103491975, protein kinase activity
Where:
  Homologues of SPL11 = any of SPL11 (MELO3C027221.2), SPL11 (LOC103490599)
  Homologues of phosphorylated-SPL11 = any of phospho-phosphorylated-SPL11 (MELO3C027221.2), phospho-phosphorylated-SPL11 (LOC103490599)
  phospho-phosphorylated-SPL11 (MELO3C027221.2): with phosphorylated residue
  phospho-phosphorylated-SPL11 (LOC103490599): with phosphorylated residue

(9) ubiquitination of SPIN6
Inputs: LOC103491975
Outputs: LOC103491975 {ubiquitinylated lysine}
Takes place in: nucleoplasm
Catalyst: Homologues of phosphorylated-SPL11, ubiquitin-ubiquitin ligase activity

(10) Superoxide dismutase cytosol
Inputs: H+ + O2.-
Outputs: O2 + H2O2
Takes place in: cytosol
Catalyst: Homologues of copper/zinc superoxide dismutase, superoxide dismutase copper chaperone activity
Where:
  Homologues of copper/zinc superoxide dismutase = any of LOC103495717, LOC103492226
Follows, from another pathway: RBOHs generate superoxide from oxygen in plasma membrane (in Generation of superoxide radicals)
Leads on, in another pathway, to: Catalase cytosol (in Removal of superoxide radicals)

(11) phosphorylation of RBOHB by SDS2 complex
Inputs: RBOHB (LOC103492165)
Outputs: phospho-phosphorylated-RBOHB (LOC103492165)
Takes place in: plasma membrane
Catalyst: Homologues of phosphorylated-RLCK176 [cytosol], protein kinase activity
Where:
  Homologues of phosphorylated-RLCK176 = any of phospho-phosphorylated-RLCK176 (MELO3C025912.2), phospho-phosphorylated-RLCK176 (LOC103502082), phospho-phosphorylated-RLCK176 (LOC103497157)
  phospho-phosphorylated-RLCK176 (MELO3C025912.2): with phosphorylated residue
  phospho-phosphorylated-RLCK176 (LOC103502082): with phosphorylated residue
  phospho-phosphorylated-RLCK176 (LOC103497157): with phosphorylated residue

Members (12): LOC103490599, LOC103491975, LOC103492165, LOC103492226, LOC103495717, LOC103497157, LOC103497892, LOC103501028, LOC103502082, MELO3C018836.2, MELO3C025912.2, MELO3C027221.2